Pathway: RNA polymerase - Thioclava electrotropha
KEGG pathway tec03020
Organism: Thioclava electrotropha (Prokaryotes > Bacteria > Alphaproteobacteria > Thioclava)
Derived from the reference map by orthology, which does not show that the pathway is active here.
Class: Genetic Information Processing > Transcription

Genes
* rpoB (AKL02_018360): DNA-directed RNA polymerase subunit beta [K03043; EC 2.7.7.6]
* rpoC (AKL02_018355): DNA-directed RNA polymerase subunit beta' [K03046; EC 2.7.7.6]
* AKL02_002780: DNA-directed RNA polymerase subunit alpha [K03040; EC 2.7.7.6]
* AKL02_001210: DNA-directed RNA polymerase subunit omega [K03060; EC 2.7.7.6]
